Chloroalkane and chloroalkene degradation - Bartonella kosoy
KEGG pathway bky00625
Organism: Bartonella kosoy (Prokaryotes > Bacteria > Alphaproteobacteria > Bartonella)
Genes are placed on KEGG's reference pathway by orthology. The organism may not use every step.
Class: Metabolism > Xenobiotics biodegradation and metabolism

[Reactions]
Chloroacetaldehyde => Chloroacetic acid. Chloroacetaldehyde + NAD+ + H2O <=> Chloroacetic acid + NADH + H+ (R05286, EC 1.2.1.3). Catalysed by aldehyde dehydrogenase (NAD+): D1093_04510.
trans-3-Chloroallyl aldehyde => trans-3-Chloroacrylic acid. trans-3-Chloroallyl aldehyde + H2O <=> trans-3-Chloroacrylic acid + 2 H+ (R05237, EC 1.2.1.3). Catalysed by aldehyde dehydrogenase (NAD+): D1093_04510.
cis-3-Chloroallyl aldehyde => cis-3-Chloroacrylic acid. cis-3-Chloroallyl aldehyde + H2O <=> cis-3-Chloroacrylic acid + 2 H+ (R05238, EC 1.2.1.3). Catalysed by aldehyde dehydrogenase (NAD+): D1093_04510.

[Compounds on the reference map, across all species]
CO2; Acetyl-CoA; Glyoxylate; Formate; Formaldehyde; Acetaldehyde; Glycolate; Oxalate; 3-Oxopropanoate; CO; Ethylene glycol; Acetylene; Dichloromethane; Ethylene; Ethylene oxide; trans-1,3-Dichloropropene; cis-1,3-Dichloropropene; trans-3-Chloro-2-propene-1-ol; cis-3-Chloro-2-propene-1-ol; trans-3-Chloroallyl aldehyde; trans-3-Chloroacrylic acid; cis-3-Chloroacrylic acid; 1,2-Dichloroethane; 2-Chloroethanol; Chloroacetaldehyde; Chloroacetic acid; Tetrachloroethene; Trichloroethene; trans-1,2-Dichloroethene; cis-1,2-Dichloroethene; Vinyl chloride; Trichloroethanol; TCE epoxide; Dichloroacetate; Trichloroacetate; Chloral; cis-3-Chloroallyl aldehyde; 1,1,1-Trichloroethane; 1,1-Dichloroethane; Chloroethane; Chloroethylene oxide; 2-Hydroxyethyl-CoM; 2-Chloro-2-hydroxyethyl-CoM

[Related pathways]
Pyruvate metabolism; Glyoxylate and dicarboxylate metabolism; Methane metabolism
